4-amino-4-deoxy-alpha-L-arabinose undecaprenyl phosphate biosynthesis in Musicola paradisiaca Ech703

Class: Glycolipid biosynthesis. Proteins placed by automatic annotation (unreviewed entries).

Sub-pathway: 4-amino-4-deoxy-alpha-L-arabinose undecaprenyl phosphate from UDP-4-deoxy-4-formamido-beta-L-arabinose and undecaprenyl phosphate
Step 1 of 2: undecaprenyl-phosphate 4-deoxy-4-formamido-L-arabinose transferase (EC 2.4.2.53). Genes: arnC (Dd703_4016, C6C761)
  UDP-4-deoxy-4-formamido-beta-L-arabinose + di-trans,octa-cis-undecaprenyl phosphate = 4-deoxy-4-formamido-alpha-L-arabinopyranosyl di-trans,octa-cis-undecaprenyl phosphate + UDP [RHEA:27722]
Step 2 of 2: 4-deoxy-4-formamido-L-arabinose-phosphoundecaprenol deformylase (EC 3.5.1.n3). Genes: arnD (Dd703_4018, C6C763)
  4-deoxy-4-formamido-alpha-L-arabinopyranosyl di-trans,octa-cis-undecaprenyl phosphate + H2O = 4-amino-4-deoxy-alpha-L-arabinopyranosyl di-trans,octa-cis-undecaprenyl phosphate + formate [RHEA:27734]
